Organism: Mus musculus (translated from human by orthology)

Regulation collected from pathway and interaction resources:
Rxra (Retinoic acid receptor RXR-alpha) activates [this gene product] [BioGRID, DIP, HINT, HPRD, IntAct, Lit-BM-17, SignaLink3; PMID 14726489, 15829977, 16357103, 16750418, 20153625, 20564192, 21478865, 10037600, 10224118, 10733574, 11075811, 11124027, 11149488, 11514567, 12847098, 15805579, 15888456, 17500032, 17786964, 22179700, 27728806, 9632709, 12796488, 15604093, 21988832, 10721933, 23331499]
Ncoa1 (Nuclear receptor coactivator 1) activates [this gene product] [HINT, HPRD, IntAct, LMPID, Lit-BM-17, Wang; PMID 10224118, 11075811, 11124027, 11149488, 12403843, 12796488, 17786964, 21478865, 23975195, 9121466, 12612084, 9878542, 11078741, 9192902, 9482670, 15604093]
Rxrg (Retinoic acid receptor RXR-gamma) activates [this gene product] [HINT, HPRD, HuRI, IntAct, Lit-BM-17, SignaLink3; PMID 15919723, 15604093, 32296183, 11713233, 23331499]
Rxrb (Retinoic acid receptor RXR-beta) activates [this gene product] [HPRD, Lit-BM-17, SignaLink3; PMID 15604093, 21988832, 10721933, 23331499]
Snw1 activates [this gene product] [HINT, HPRD, IntAct, Lit-BM-17, Wang; PMID 11514567, 9632709, 12529369, 12840015]
Csnk2a1 (Casein kinase II subunit alpha) activates [this gene product] [HPRD, Kinexus, PhosphoNetworks, PhosphoPoint, PhosphoSite, RLIMS-P, SIGNOR, iPTMnet, phosphoELM; PMID 8622969, 8384219, 17368182]
Crebbp activates [this gene product] [BioGRID, HINT, HPRD, Wang; PMID 10406465, 10224118]
Csnk2a2 (Casein kinase II subunit alpha') acts on [this gene product] [HPRD, PhosphoPoint, PhosphoSite, phosphoELM; PMID 8384219, 8622969]
Ep300 (Histone acetyltransferase p300) activates [this gene product] [HINT, Lit-BM-17, Wang; PMID 20089040, 21988832]
Acvr1 (Activin receptor type-1) acts on [this gene product] [HPRD, PhosphoPoint; PMID 9267036]
Cdk7 (Cyclin-dependent kinase 7) acts on [this gene product] [HPRD, PhosphoPoint; PMID 15249124]
Fgr (Tyrosine-protein kinase Fgr) acts on [this gene product] [HPRD, PhosphoPoint; PMID 15919723]
Prkaca (cAMP-dependent protein kinase catalytic subunit alpha) acts on [this gene product] [PhosphoSite, iPTMnet, phosphoELM; PMID 15474498]
Prkcb (Protein kinase C beta type) acts on [this gene product] [RLIMS-P, iPTMnet; PMID 8392065]
Tp53 (Cellular tumor antigen p53) activates [this gene product] [SPIKE, Wang; PMID 18431400]
Trim24 (Transcription intermediary factor 1-alpha) acts on [this gene product] [HPRD, PhosphoPoint; PMID 9115274]
Signalling regulators without a cited paper, each inhibits [this gene product]: Cdkn2b, Nr1i2, Nr1i3, Tp63 [Wang]
Signalling regulators without a cited paper, each activates [this gene product]: Dkk4, Lck, Mn1, Tgfb1 [Wang]
Signalling regulators without a cited paper, each acts on [this gene product]: Prkca [PhosphoSite, iPTMnet]; Prkx [PhosphoSite, phosphoELM]
Snai1 (Zinc finger protein SNAI1) represses transcription of [this gene product] [ExTRI, FANTOM4, GEREDB, NTNU.Curated, TRRUST, DoRothEA confidence A; PMID 15322538, 16804902, 17395983, 19502595, 19929616, 20138990]
Cdx2 (Homeobox protein CDX-2) induces transcription of [this gene product] [ExTRI, GEREDB, NTNU.Curated, TRRUST, DoRothEA confidence D; PMID 11450701, 16604479, 16883525, 19960008, 9933478]
Tp63 (Tumor protein 63) induces transcription of [this gene product] [DoRothEA-A, ExTRI, HTRI, HTRIdb, TRRUST, DoRothEA confidence A; PMID 16462763, 17716971, 19622632, 22521434]
Wt1 induces transcription of [this gene product] [ExTRI, FANTOM4, TRRUST, DoRothEA confidence A; PMID 11050081, 11373341, 11773605, 23362234]
Esr1 (Estrogen receptor) induces transcription of [this gene product] [ExTRI, GEREDB, NTNU.Curated; PMID 12710998, 15664452, 17556531]
Esr2 (Estrogen receptor beta) induces transcription of [this gene product] [ExTRI, GEREDB, NTNU.Curated; PMID 15664452, 17088408, 17556531]
Snai2 (Zinc finger protein SNAI2) represses transcription of [this gene product] [ExTRI, GEREDB, IntAct, NTNU.Curated, ReMap, SIGNOR, TRRUST, DoRothEA confidence A; PMID 18485278, 19502595, 20138990]
Sp1 induces transcription of [this gene product] [ExTRI, FANTOM4, HOCOMOCO, TRRUST, DoRothEA confidence A; PMID 10845704, 10919269, 15664452]
Tp53 (Cellular tumor antigen p53) induces transcription of [this gene product] [ARACNe-GTEx, DoRothEA-reviews, ExTRI, GEREDB, PAZAR, DoRothEA confidence A; PMID 16462763, 16651407, 18431400]
Zeb1 (Zinc finger E-box-binding homeobox 1) induces transcription of [this gene product] [ExTRI, GEREDB, NTNU.Curated; PMID 11432806, 16804902, 19502595]
Jun (Transcription factor Jun) induces transcription of [this gene product] [ExTRI, FANTOM4, TRRUST, DoRothEA confidence A; PMID 15930183, 17121851]
Pou1f1 (Pituitary-specific positive transcription factor 1) induces transcription of [this gene product] [ExTRI, TRRUST, DoRothEA confidence D; PMID 16322098, 17456792]
Zeb2 (Zinc finger E-box-binding homeobox 2) induces transcription of [this gene product] [ExTRI, NTNU.Curated, SIGNOR; PMID 11432806, 19502595]
Ctbp1 represses transcription of [this gene product] [SIGNOR; PMID 18485278]
Ezh2 (Histone-lysine N-methyltransferase EZH2) induces transcription of [this gene product] [ExTRI, TRRUST; PMID 23424038]
Hdac1 (Histone deacetylase 1) represses transcription of [this gene product] [SIGNOR; PMID 18485278]
Klf4 (Krueppel-like factor 4) represses transcription of [this gene product] [ARACNe-GTEx, ExTRI, NTNU.Curated, TRRUST, DoRothEA confidence A; PMID 22677193]
Med1 (Mediator of RNA polymerase II transcription subunit 1) induces transcription of [this gene product] [TRRUST; PMID 17229570]
Pias4 (E3 SUMO-protein ligase PIAS4) induces transcription of [this gene product] [TRRUST; PMID 22564762]
Smad3 (SMAD family member 3) induces transcription of [this gene product] [TRRUST, DoRothEA confidence D; PMID 17471513]
Snw1 induces transcription of [this gene product] [TRRUST; PMID 15225769]
Tp73 (Tumor protein p73) induces transcription of [this gene product] [ExTRI, GEREDB, TRRUST, DoRothEA confidence D; PMID 17716971]
Phosphorylation at Ser51 by Prkca [PhosphoSite]
Phosphorylation at Ser182 by Prkaca [PhosphoSite]
Phosphorylation at Ser232 by Prkaca [PhosphoSite, phosphoELM]; Prkx [PhosphoSite, phosphoELM]
Phosphorylation at Ser260 by Csnk2a1 [HPRD, PhosphoSite, phosphoELM]; Csnk2a2 [HPRD, PhosphoSite, phosphoELM]
Binding partners, no direction known: Atp2b1 [KEGG]; Cabp1 [KEGG]; Ccnd3 [HINT, HPRD; PMID 16105657]; Crat [KEGG]; Hif1an [KEGG]; Hr [BioGRID, HINT, HPRD, SPIKE; PMID 20512927, 12847098]; Med1 [HINT, HPRD, IntAct, Lit-BM-17; PMID 10235266, 10733574, 10753860, 12403843, 12796488, 17786964, 21478865, 9653119, 10198638]; Ncoa2 [BioGRID, HINT, HPRD, Lit-BM-17; PMID 10748178, 11514567, 12612084, 12893883, 15919723, 21478865, 12089346, 12796488]; Ncoa3 [HINT, Lit-BM-17; PMID 10224118, 10681591, 12893883, 15888456, 20733005]; Ncoa6 [HPRD, Lit-BM-17, SPIKE; PMID 10866662, 17145710]; Ncor1 [HINT, Lit-BM-17; PMID 10877839, 11124027, 12460926, 19098224, 9878542]; Ncor2 [HINT, Lit-BM-17; PMID 12460926, 9878542]; Psmc5 [BioGRID, HINT, HPRD, Lit-BM-17; PMID 9831079, 14702340, 15604093]; Slc34a2 [KEGG]; Slc7a2 [KEGG]; Slc8a2 [KEGG]; Smad3 [Cui2007, HINT, HPRD, Lit-BM-17, NetPath, Wang; PMID 10037600, 11278756]; Src [BioGRID, HINT, InnateDB, Lit-BM-17; PMID 21917910, 12796488, 12893883, 15919723, 15249124, 20371703]; Trpv5 [KEGG]; [this gene product] [BioGRID, HINT, HPRD, Lit-BM-17; PMID 11980721, 11075811, 11514567]

Target: Vdr
Identifier: P48281
Protein name: Vitamin D3 receptor